Reactions with no subsystem in unclassified Muribaculaceae (metagenomic species pangenome msp_0753) (part 1 of 3)
Subsystem of Gut microbiome atlas model msp_0753, a genome-scale metabolic model of unclassified Muribaculaceae (metagenomic species pangenome msp_0753). It holds 489 reactions.

1. Triphosphate phosphohydrolase (rxn00106), EC 3.6.1.25, 3.6.1.1
   Phosphate + PPi -> H2O + Triphosphate  (cytosol)

2. adenylate kinase (Inorganic triphosphate) (rxn10052), EC 2.7.4.3
   AMP + H+ + Triphosphate <-> ADP + PPi  (cytosol)

3. Adenosine 3',5'-bisphosphate 3'(2')-phosphohydrolase (rxn00137), EC 3.1.3.7
   H2O + Adenosine 3-5-bisphosphate -> Phosphate + AMP + H+  (cytosol)

4. Acetamide amidohydrolase (rxn00231), EC 3.5.1.4
   H2O + Acetamide -> NH3 + Acetate  (cytosol)

5. S-Adenosyl-L-methionine:L-tryptophan 2-C-methyltransferase (rxn00482), EC 2.1.1.106
   S-Adenosyl-L-methionine + L-Tryptophan -> S-Adenosyl-homocysteine + H+ + Abrine  (cytosol)

6. uroporphyrinogen methyltransferase (rxn09557), EC 2.1.1.107
   2 S-Adenosyl-L-methionine + UroporphyrinogenIII <-> 2 S-Adenosyl-homocysteine + 4 H+ + Sirohydrochlorin  (cytosol)

7. sirohydrochlorin ferrochelatase (rxn12221)
   Fe2+ + Sirohydrochlorin <-> 2 H+ + Siroheme  (cytosol)

8. Biomass_Bacteria
   54.613 H2O + 59.98 ATP + 0.001787 NAD + 4.5e-05 NADH + 0.000335 NADPH + 0.000112 NADP + 0.000168 CoA + 0.01128 NH3 + 0.000223 FAD + 0.000223 Pyridoxal phosphate + 0.000223 S-Adenosyl-L-methionine + 0.000279 Acetyl-CoA + 0.2557 L-Glutamate + 0.000223 Heme + 0.003008 Mn2+ + 0.5953 Glycine + 0.003008 Zn2+ + 0.4991 L-Alanine + 0.2091 GTP + 0.3334 L-Lysine + 0.2342 L-Aspartate + 0.000223 GSH + 0.00376 Sulfate + 0.2874 L-Arginine + 0.1298 CTP + 0.2557 L-Glutamine + 0.2097 L-Serine + 0.000223 TPP + 0.003008 Cu2+ + 0.1493 L-Methionine + 0.1401 UTP + 0.004512 Ca2+ + 0.05523 L-Tryptophan + 0.18 L-Phenylalanine + 0.134 L-Tyrosine + 3.1e-05 Malonyl-CoA + 9.8e-05 Succinyl-CoA + 0.08899 L-Cysteine + 0.000223 Tetrahydrofolate + 0.004512 Cl- + 0.4378 L-Leucine + 0.02481 dATP + 0.03327 Putrescine + 0.0921 L-Histidine + 0.000223 5-10-Methylenetetrahydrofolate + 0.2148 L-Proline + 0.2342 L-Asparagine + 0.003008 Co2+ + 0.4119 L-Valine + 0.2465 L-Threonine + 0.000223 10-Formyltetrahydrofolate + 0.000223 Chorismate + 0.000223 Riboflavin + 0.02561 dGTP + 0.007519 Mg + 0.006744 Spermidine + 0.2823 L-Isoleucine + 0.000223 5-Methyltetrahydrofolate + 0.02561 dCTP + 0.02481 TTP + 0.000223 Siroheme + 5.5e-05 Bactoprenyl diphosphate + 0.006767 Fe2+ + 0.006767 fe3 + 0.001345 two linked disacharide tripeptide murein units (uncrosslinked, middle of chain) + 0.000605 two disacharide linked murein units, tripeptide crosslinked tetrapeptide (A2pm->D-ala) (middle of chain) + 0.005381 two linked disacharide tetrapeptide murein units (uncrosslinked, middle of chain) + 0.005448 two disacharide linked murein units, tetrapeptide corsslinked tetrapeptide (A2pm->D-ala) (middle of chain) + 0.000673 three disacharide linked murein units (tetrapeptide crosslinked tetrapeptide (A2pm->D-ala) & tetrapeptide corsslinked tetrapeptide (A2pm->D-ala)) (middle of chain) -> 59.81 ADP + 58.8062 Phosphate + 0.7498 PPi + 59.81 H+ + Biomass  (cytosol)

9. D-Mannose-6-phosphate ketol-isomerase (rxn00559), EC 5.3.1.8
   D-mannose-6-phosphate <-> D-fructose-6-phosphate  (cytosol)

10. Pyrophosphate:D-fructose-6-phosphate 1-phosphotransferase (rxn00551), EC 2.7.1.90
   PPi + D-fructose-6-phosphate -> Phosphate + H+ + D-fructose-1,6-bisphosphate  (cytosol)

11. CTP:D-fructose-6-phosphate 1-phosphotransferase (rxn00554), EC 2.7.1.11
   CTP + D-fructose-6-phosphate -> CDP + D-fructose-1,6-bisphosphate  (cytosol)

12. CTP:pyruvate O2-phosphotransferase (rxn00411), EC 2.7.1.40
   Phosphoenolpyruvate + CDP -> Pyruvate + CTP  (cytosol)

13. Cystathionine L-homocysteine-lyase (deaminating) (rxn00950), EC 4.4.1.8
   H2O + Cystathionine <-> NH3 + Pyruvate + Homocysteine  (cytosol)

14. 2-Acetolactate pyruvate-lyase (carboxylating) (rxn02185), EC 2.2.1.6
   TPP + ALCTT <-> Pyruvate + 2-Hydroxyethyl-ThPP  (cytosol)

15. rxn05938, EC 1.2.7.1
   CoA + Pyruvate + Oxidizedferredoxin -> CO2 + Acetyl-CoA + H+ + Reducedferredoxin  (cytosol)

16. Acetyl-CoA:maltose O-acetyltransferase (rxn01133), EC 2.3.1.79
   Acetyl-CoA + Maltose -> CoA + Acetyl-maltose  (cytosol)

17. Acetyl-CoA:kanamycin-B N6'-acetyltransferase (rxn01379), EC 2.3.1.82
   Acetyl-CoA + Bekanamycin -> CoA + H+ + N6'-Acetylkanamycin-B  (cytosol)

18. Acetyl-CoA:chloramphenicol O3-acetyltransferase (rxn02199), EC 2.3.1.28
   Acetyl-CoA + Chloramphenicol -> CoA + Chloramphenicol 3-acetate  (cytosol)

19. Acyl-CoA:beta-D-galactoside 6-acetyltransferase (rxn06190), EC 2.3.1.18
   Acetyl-CoA + beta-D-Galactoside -> CoA + 6-Acetyl-beta-D-galactoside  (cytosol)

20. Acetyl-CoA:heparan-alpha-D-glucosaminide N-acetyltransferase (rxn06699), EC 2.3.1.78
   Acetyl-CoA + Heparan sulfate alpha-D-glucosaminide <-> CoA + Heparan sulfate N-acetyl-alpha-D-glucosaminide  (cytosol)

21. D-glucose O-acetyltransferase (rxn08607), EC 2.3.1.79
   Acetyl-CoA + D-Glucose -> CoA + 6-Acetyl-D-glucose  (cytosol)

22. Spermidine acetyltransferase (N8) (rxn09265), EC 2.3.1.57
   Acetyl-CoA + Spermidine -> CoA + H+ + N8-Acetylspermidine  (cytosol)

23. Spermidine acetyltransferase (spermine) (rxn09949), EC 2.3.1.57
   2 Acetyl-CoA + Spermine -> 2 CoA + 2 H+ + N1,N12-Diacetylspermine  (cytosol)

24. Ferredoxin:NADP+ oxidoreductase (rxn05937), EC 1.18.1.2
   NADP + H+ + Reducedferredoxin <-> NADPH + Oxidizedferredoxin  (cytosol)

25. 2-oxoglutarate synthase (rev) (rxn05939), EC 1.2.7.3
   CO2 + H+ + Succinyl-CoA + Reducedferredoxin <-> CoA + 2-Oxoglutarate + Oxidizedferredoxin  (cytosol)

26. 4-Hydroxy-L-glutamate:2-oxoglutarate aminotransferase (rxn02339), EC 2.6.1.23, 2.6.1.1
   2-Oxoglutarate + 4-Hydroxy-L-glutamate <-> L-Glutamate + 4-Hydroxy-2-oxoglutarate  (cytosol)

27. 10-Formyltetrahydrofolate:L-glutamate ligase (ADP-forming) (rxn01210), EC 6.3.2.12, 6.3.2.17
   ATP + L-Glutamate + 10-Formyltetrahydrofolate -> ADP + Phosphate + H+ + 10-Formyl-THF-L-glutamate  (cytosol)

28. 10-Formyltetrahydrofolyl L-glutamate:L-glutamate gamma-ligase (rxn06882), EC 6.3.2.17
   ATP + L-Glutamate + 10-Formyl-THF-L-glutamate -> ADP + Phosphate + H+ + 10-Formyl-THF-polyglutamate  (cytosol)

29. rxn11732, EC 1.1.1.95
   NADH + 2-Oxoglutarate + H+ -> NAD + 2-Hydroxyglutarate  (cytosol)

30. 2-oxobutanoate:ferredoxin 2-oxidoreductase (CoA-propionylating) (rxn05940), EC 1.2.7.1, 1.2.7.2
   CoA + 2-Oxobutyrate + Oxidizedferredoxin <-> CO2 + H+ + Propionyl-CoA + Reducedferredoxin  (cytosol)

31. 3-(indol-3-yl)pyruvate:ferredoxin oxidoreductase (rxn07193), EC 1.2.7.8
   CO2 + H+ + S-2-(Indol-3-yl)acetyl-CoA + Reducedferredoxin -> CoA + Indolepyruvate + Oxidizedferredoxin  (cytosol)

32. Ferredoxin:NAD oxidoreductase (rxn06990), EC 1.18.1.3
   NADH + Oxidizedferredoxin -> NAD + H+ + Reducedferredoxin  (cytosol)

33. PDH2 (rxn10951), EC 1.2.7.1
   CoA + Pyruvate + FMN + H+ -> CO2 + Acetyl-CoA + FMNH2  (cytosol)

34. TMDSf (rxn11007), EC 2.1.1.45
   5-10-Methylenetetrahydrofolate + dUMP + FMNH2 <-> FMN + Tetrahydrofolate + dTMP  (cytosol)

35. 5,6,7,8-Tetrahydrofolate:NAD+ oxidoreductase (rxn00685), EC 1.5.1.3
   NAD + Tetrahydrofolate -> NADH + 3 H+ + Folate  (cytosol)

36. 5,6,7,8-Tetrahydrofolate:NADP+ oxidoreductase (rxn00687), EC 1.5.1.3
   NADP + Tetrahydrofolate -> NADPH + 3 H+ + Folate  (cytosol)

37. glycine-cleavage system (lipoamide) irreversible, mitochondrial (rxn09498), EC 2.1.2.10
   Tetrahydrofolate + S-aminomethyldihydrolipoamide <-> NH3 + 5-10-Methylenetetrahydrofolate + Dihydrolipoamide  (cytosol)

38. 5-Methyltetrahyfrofolate:(acceptor) oxidoreductase (rxn00909), EC 1.5.1.20, 1.7.99.5
   5-10-Methylenetetrahydrofolate + FADH2 <-> FAD + 5-Methyltetrahydrofolate  (cytosol)

39. 5,10-Methylenetetrahydrofolate:tRNA-UpsiC (rxn06459), EC 2.1.1.74
   5-10-Methylenetetrahydrofolate + FADH2 + tRNA UpsiC -> FAD + Tetrahydrofolate + tRNA TpsiC  (cytosol)

40. Dihydrolipoamide:NAD+ oxidoreductase (rxn01241), EC 1.8.1.4
   NAD + Dihydrolipoamide <-> NADH + H+ + Lipoamide  (cytosol)

41. glycine-cleavage complex (lipoamide), mitochondrial (rxn09499), EC 1.4.4.2
   Glycine + H+ + Lipoamide <-> CO2 + S-aminomethyldihydrolipoamide  (cytosol)

42. rxn90004, EC 2.7.1.40
   Pyruvate + dCTP <-> Phosphoenolpyruvate + dCDP  (cytosol)

43. UTP:pyruvate O2-phosphotransferase (rxn00460), EC 2.7.1.40
   UDP + Phosphoenolpyruvate -> Pyruvate + UTP  (cytosol)

44. rxn90005, EC 2.7.1.40
   Pyruvate + TTP <-> Phosphoenolpyruvate + dTDP  (cytosol)

45. ITP:pyruvate O2-phosphotransferase (rxn00517), EC 2.7.1.40
   Phosphoenolpyruvate + IDP -> Pyruvate + ITP  (cytosol)

46. ITP:D-fructose-6-phosphate 1-phosphotransferase (rxn00557), EC 2.7.1.11
   ITP + D-fructose-6-phosphate -> IDP + D-fructose-1,6-bisphosphate  (cytosol)

47. adentylate kinase (ITP) (rxn08067), EC 2.7.4.3
   AMP + ITP <-> ADP + IDP  (cytosol)

48. ITP:Sedoheptulose 7-phosphate 1-phosphotransferase (rxn01348), EC 2.7.1.11
   ITP + Sedoheptulose7-phosphate -> IDP + Sedoheptulose 1,7-bisphosphate  (cytosol)

49. UTP:D-fructose-6-phosphate 1-phosphotransferase (rxn00556), EC 2.7.1.11
   UTP + D-fructose-6-phosphate -> UDP + D-fructose-1,6-bisphosphate  (cytosol)

50. UTP:Sedoheptulose 7-phosphate 1-phosphotransferase (rxn01347), EC 2.7.1.11
   UTP + Sedoheptulose7-phosphate -> UDP + Sedoheptulose 1,7-bisphosphate  (cytosol)

51. UDP-N-acetylglucosamine diphosphorylase (rxn09486), EC 2.7.7.23
   UTP + N-Acetyl-D-glucosamine1-phosphate <-> PPi + UDP-N-acetyl-D-galactosamine  (cytosol)

52. UDP-N-acetyl-D-galactosamine pyrophosphohydrolase (periplasm) (rxn09340), EC 3.6.1.45
   H2O + UDP-N-acetyl-D-galactosamine -> UMP + N-Acetyl-D-galactosamine 1-phosphate  (cytosol)

53. UDPMurAc(oyl-L-Ala-D-gamma-Glu-L-Lys-D-Ala-D-Ala):undecaprenyl- (rxn03902), EC 2.7.8.13
   Undecaprenylphosphate + UDP-N-acetylmuramoyl-L-alanyl-D-glutamyl-L-lysyl-D-alanyl-D-alanine <-> UMP + N-acetylmuramoyl-L-alanyl-D-glutamyl-L-lysyl-D-alanyl-D-alanine-diphosphoundecaprenol  (cytosol)

54. UDP-N-acetylglucosamine-N-acetylmuramyl-(pentapeptide)pyrophosphoryl-undecaprenol N-acetylglucosamine transferase (rxn03405), EC 2.4.1.227
   UDP-N-acetylglucosamine + N-acetylmuramoyl-L-alanyl-D-glutamyl-L-lysyl-D-alanyl-D-alanine-diphosphoundecaprenol <-> UDP + Undecaprenyl-diphospho-N-acetylmuramoyl-(N-acetylglucosamine)-L-alanyl-D-glutamyl-L-lysyl-D-alanyl-D-alanine  (cytosol)

55. Undecaprenyl-diphospho-N-acetylmuramoyl-(N-acetylglucosamine)- (rxn03406), EC 6.3.1.2
   ATP + NH3 + Undecaprenyl-diphospho-N-acetylmuramoyl-(N-acetylglucosamine)-L-alanyl-D-glutamyl-L-lysyl-D-alanyl-D-alanine -> ADP + Phosphate + H+ + Undecaprenyl-diphospho-N-acetylmuramoyl-(N-acetylglucosamine)-L-alanyl-D-glutaminyl-L-lysyl-D-alanyl-D-alanine  (cytosol)

56. N-acetyl-D-galactosamine 1-phosphatase (periplasm) (rxn08035), EC 3.1.3.10
   H2O + N-Acetyl-D-galactosamine 1-phosphate -> Phosphate + H+ + N-Acetyl-D-chondrosamine  (cytosol)

57. (S)-2-Aceto-2-hydroxybutanoate pyruvate-lyase (carboxylating) (rxn03194), EC 2.2.1.6
   2-Oxobutyrate + 2-Hydroxyethyl-ThPP -> TPP + 2-Aceto-2-hydroxybutanoate  (cytosol)

58. D-xylulose-5-phosphate:thiamin diphosphate (rxn04676), EC 2.2.1.1, 2.2.1.3
   TPP + D-Xylulose5-phosphate <-> Glyceraldehyde3-phosphate + 2-(1,2-Dihydroxyethyl)-TPP  (cytosol)

59. D-Sedoheptulose-7-phosphate:thiamin diphosphate (rxn04678), EC 2.2.1.1
   TPP + Sedoheptulose7-phosphate <-> ribose-5-phosphate + 2-(1,2-Dihydroxyethyl)-TPP  (cytosol)

60. CTP:Sedoheptulose 7-phosphate 1-phosphotransferase (rxn01346), EC 2.7.1.11
   CTP + Sedoheptulose7-phosphate -> CDP + Sedoheptulose 1,7-bisphosphate  (cytosol)

61. CTP:N-acylneuraminate cytidylyltransferase (rxn01892), EC 2.7.7.43
   CTP + N-Acylneuraminate -> PPi + CMP-N-acylneuraminate  (cytosol)

62. CDP-diacylglycerol synthetase (n-C12:0) (rxn08306), EC 2.7.7.41
   CTP + 1,2-didodecanoyl-sn-glycerol 3-phosphate <-> PPi + CDP-1,2-didodecanoylglycerol  (cytosol)

63. Phosphatidylglycerol synthase (n-C12:0) (rxn09108), EC 2.7.8.5
   Glycerol-3-phosphate + CDP-1,2-didodecanoylglycerol <-> CMP + Phosphatidylglycerophosphate didodecanoyl  (cytosol)

64. phosphatidylglycerol phosphate phosphatase (n-C14:0) (rxn09101), EC 3.1.3.27
   H2O + Phosphatidylglycerophosphate didodecanoyl -> Phosphate + H+ + Phosphatidylglycerol didodecanoyl  (cytosol)

65. Phospholipase A1 (phosphatidylglycerol, n-C12:0) (periplasm) (rxn09137), EC 3.1.1.32
   H2O + Phosphatidylglycerol didodecanoyl -> H+ + ddca + 2-Acyl-sn-glycero-3-phosphoglycerol dodecanoyl  (cytosol)

66. fatty-acid-CoA ligase (dodecanoate transport via vectoral Co-A coupling) (rxn08449), EC 6.2.1.3
   ATP + CoA + H+ + ddca -> PPi + AMP + Lauroyl-CoA  (cytosol)

67. Lysophospholipase L2 (2-acylglycerophosphoglycerol, n-C12:0) (rxn08845), EC 3.1.1.5
   H2O + 2-Acyl-sn-glycero-3-phosphoglycerol dodecanoyl -> H+ + ddca + Glycerophosphoglycerol  (cytosol)

68. Phospholipase A2 (phosphatidylglycerol, n-C12:0) (periplasm) (rxn09158), EC 3.1.1.4
   H2O + Phosphatidylglycerol didodecanoyl -> H+ + ddca + 1-Acyl-sn-glycero-3-phosphoglycerol dodecanoyl  (cytosol)

69. Lysophospholipase L1 (2-acylglycerophosphoglycerol, n-C12:0) (periplasm) (rxn08810), EC 3.1.1.5
   H2O + 1-Acyl-sn-glycero-3-phosphoglycerol dodecanoyl -> H+ + ddca + Glycerophosphoglycerol  (cytosol)

70. Phosphatidylserine syntase (n-C12:0) (rxn09205), EC 2.7.8.8
   L-Serine + CDP-1,2-didodecanoylglycerol -> CMP + H+ + phosphatidylserine didodecanoyl  (cytosol)

71. Phosphatidylserine decarboxylase (n-C12:0) (rxn09197), EC 4.1.1.65
   2 H+ + phosphatidylserine didodecanoyl <-> CO2 + phosphatidylethanolamine didodecanoyl  (cytosol)

72. Phospholipase A1 (phosphatidylethanolamine, n-C12:0) (periplasm) (rxn09130), EC 3.1.1.32
   H2O + phosphatidylethanolamine didodecanoyl -> H+ + ddca + 2-Acyl-sn-glycero-3-phosphoethanolamine dodecanoyl  (cytosol)

73. Lysophospholipase L2 (2-acylglycerophosphoethanolamine, n-C12:0) (rxn08838), EC 3.1.1.5
   H2O + 2-Acyl-sn-glycero-3-phosphoethanolamine dodecanoyl -> H+ + Glycerophosphoethanolamine + ddca  (cytosol)

74. Phospholipase A2 (phosphatidylethanolamine, n-C12:0) (periplasm) (rxn09151), EC 3.1.1.4
   H2O + phosphatidylethanolamine didodecanoyl -> H+ + ddca + 1-Acyl-sn-glycero-3-phosphoethanolamine dodecanoyl  (cytosol)

75. Lysophospholipase L1 (2-acylglycerophosphoethanolamine, n-C12:0) (periplasm) (rxn08803), EC 3.1.1.5
   H2O + 1-Acyl-sn-glycero-3-phosphoethanolamine dodecanoyl -> H+ + Glycerophosphoethanolamine + ddca  (cytosol)

76. CDP-diacylglycerol synthetase (n-C14:0) (rxn08307), EC 2.7.7.41
   CTP + 1,2-ditetradecanoyl-sn-glycerol 3-phosphate <-> PPi + CDP-1,2-ditetradecanoylglycerol  (cytosol)

77. Phosphatidylglycerol synthase (n-C14:0) (rxn09109), EC 2.7.8.5
   Glycerol-3-phosphate + CDP-1,2-ditetradecanoylglycerol <-> CMP + Phosphatidylglycerophosphate ditetradecanoyl  (cytosol)

78. phosphatidylglycerol phosphate phosphatase (n-C14:0) (rxn09102), EC 3.1.3.27
   H2O + Phosphatidylglycerophosphate ditetradecanoyl -> Phosphate + H+ + Phosphatidylglycerol ditetradecanoyl  (cytosol)

79. Phospholipase A1 (phosphatidylglycerol, n-C14:0) (periplasm) (rxn09138), EC 3.1.1.32
   H2O + Phosphatidylglycerol ditetradecanoyl -> H+ + Myristic acid + 2-Acyl-sn-glycero-3-phosphoglycerol tetradecanoyl  (cytosol)

80. Lysophospholipase L2 (2-acylglycerophosphoglycerol, n-C14:0) (rxn08846), EC 3.1.1.5
   H2O + 2-Acyl-sn-glycero-3-phosphoglycerol tetradecanoyl -> H+ + Glycerophosphoglycerol + Myristic acid  (cytosol)

81. Phospholipase A2 (phosphatidylglycerol, n-C14:0) (periplasm) (rxn09159), EC 3.1.1.4
   H2O + Phosphatidylglycerol ditetradecanoyl -> H+ + Myristic acid + 1-Acyl-sn-glycero-3-phosphoglycerol tetradecanoyl  (cytosol)

82. Lysophospholipase L1 (2-acylglycerophosphoglycerol, n-C14:0) (periplasm) (rxn08811), EC 3.1.1.5
   H2O + 1-Acyl-sn-glycero-3-phosphoglycerol tetradecanoyl -> H+ + Glycerophosphoglycerol + Myristic acid  (cytosol)

83. Phosphatidylserine syntase (n-C14:0) (rxn09206), EC 2.7.8.8
   L-Serine + CDP-1,2-ditetradecanoylglycerol -> CMP + H+ + phosphatidylserine ditetradecanoyl  (cytosol)

84. Phosphatidylserine decarboxylase (n-C14:0) (rxn09198), EC 4.1.1.65
   2 H+ + phosphatidylserine ditetradecanoyl <-> CO2 + phosphatidylethanolamine ditetradecanoyl  (cytosol)

85. Phospholipase A1 (phosphatidylethanolamine, n-C14:0) (periplasm) (rxn09131), EC 3.1.1.32
   H2O + phosphatidylethanolamine ditetradecanoyl -> H+ + Myristic acid + 2-Acyl-sn-glycero-3-phosphoethanolamine tetradecanoyl  (cytosol)

86. Lysophospholipase L2 (2-acylglycerophosphoethanolamine, n-C14:0) (rxn08839), EC 3.1.1.5
   H2O + 2-Acyl-sn-glycero-3-phosphoethanolamine tetradecanoyl -> H+ + Glycerophosphoethanolamine + Myristic acid  (cytosol)

87. Phospholipase A2 (phosphatidylethanolamine, n-C14:0) (periplasm) (rxn09152), EC 3.1.1.4
   H2O + phosphatidylethanolamine ditetradecanoyl -> H+ + Myristic acid + 1-Acyl-sn-glycero-3-phosphoethanolamine tetradecanoyl  (cytosol)

88. Lysophospholipase L1 (2-acylglycerophosphoethanolamine, n-C14:0) (periplasm) (rxn08804), EC 3.1.1.5
   H2O + 1-Acyl-sn-glycero-3-phosphoethanolamine tetradecanoyl -> H+ + Glycerophosphoethanolamine + Myristic acid  (cytosol)

89. CDP-diacylglycerol synthetase (n-C14:1) (rxn08308), EC 2.7.7.41
   CTP + 1,2-ditetradec-7-enoyl-sn-glycerol 3-phosphate <-> PPi + CDP-1,2-ditetradec-7-enoylglycerol  (cytosol)

90. Phosphatidylglycerol synthase (n-C14:1) (rxn09110), EC 2.7.8.5
   Glycerol-3-phosphate + CDP-1,2-ditetradec-7-enoylglycerol <-> CMP + Phosphatidylglycerophosphate ditetradec-7-enoyl  (cytosol)

91. phosphatidylglycerol phosphate phosphatase (n-C14:1) (rxn09103), EC 3.1.3.27
   H2O + Phosphatidylglycerophosphate ditetradec-7-enoyl -> Phosphate + H+ + Phosphatidylglycerol ditetradec-7-enoyl  (cytosol)

92. Phospholipase A1 (phosphatidylglycerol, n-C14:1) (periplasm) (rxn09139), EC 3.1.1.32
   H2O + Phosphatidylglycerol ditetradec-7-enoyl -> H+ + tetradecenoate + 2-Acyl-sn-glycero-3-phosphoglycerol tetradec-7-enoyl  (cytosol)

93. fatty-acid-CoA ligase (tetradecenoate transport via vectoral Co-A coupling) (rxn08451), EC 6.2.1.3
   ATP + CoA + H+ + tetradecenoate -> PPi + AMP + Tetradecenoyl-CoA  (cytosol)

94. Lysophospholipase L2 (2-acylglycerophosphoglycerol, n-C14:1) (rxn08847), EC 3.1.1.5
   H2O + 2-Acyl-sn-glycero-3-phosphoglycerol tetradec-7-enoyl -> H+ + Glycerophosphoglycerol + tetradecenoate  (cytosol)

95. Phospholipase A2 (phosphatidylglycerol, n-C14:1) (periplasm) (rxn09160), EC 3.1.1.4
   H2O + Phosphatidylglycerol ditetradec-7-enoyl -> H+ + tetradecenoate + 1-Acyl-sn-glycero-3-phosphoglycerol tetradec-7-enoyl  (cytosol)

96. Lysophospholipase L1 (2-acylglycerophosphoglycerol, n-C14:1) (periplasm) (rxn08812), EC 3.1.1.5
   H2O + 1-Acyl-sn-glycero-3-phosphoglycerol tetradec-7-enoyl -> H+ + Glycerophosphoglycerol + tetradecenoate  (cytosol)

97. Phosphatidylserine syntase (n-C14:1) (rxn09207), EC 2.7.8.8
   L-Serine + CDP-1,2-ditetradec-7-enoylglycerol -> CMP + H+ + phosphatidylserine ditetradec-7-enoyl  (cytosol)

98. Phosphatidylserine decarboxylase (n-C14:1) (rxn09199), EC 4.1.1.65
   2 H+ + phosphatidylserine ditetradec-7-enoyl <-> CO2 + phosphatidylethanolamine ditetradec-7-enoyl  (cytosol)

99. Phospholipase A1 (phosphatidylethanolamine, n-C14:1) (periplasm) (rxn09132), EC 3.1.1.32
   H2O + phosphatidylethanolamine ditetradec-7-enoyl -> H+ + tetradecenoate + 2-Acyl-sn-glycero-3-phosphoethanolamine tetradec-7-enoyl  (cytosol)

100. Lysophospholipase L2 (2-acylglycerophosphoethanolamine, n-C14:1) (rxn08840), EC 3.1.1.5
   H2O + 2-Acyl-sn-glycero-3-phosphoethanolamine tetradec-7-enoyl -> H+ + Glycerophosphoethanolamine + tetradecenoate  (cytosol)

101. Phospholipase A2 (phosphatidylethanolamine, n-C14:1) (periplasm) (rxn09153), EC 3.1.1.4
   H2O + phosphatidylethanolamine ditetradec-7-enoyl -> H+ + tetradecenoate + 1-Acyl-sn-glycero-3-phosphoethanolamine tetradec-7-enoyl  (cytosol)

102. Lysophospholipase L1 (2-acylglycerophosphoethanolamine, n-C14:1) (periplasm) (rxn08805), EC 3.1.1.5
   H2O + 1-Acyl-sn-glycero-3-phosphoethanolamine tetradec-7-enoyl -> H+ + Glycerophosphoethanolamine + tetradecenoate  (cytosol)

103. CDP-diacylglycerol synthetase (n-C16:0) (rxn08309), EC 2.7.7.41
   CTP + 1,2-dihexadecanoyl-sn-glycerol 3-phosphate <-> PPi + CDP-1,2-dihexadecanoylglycerol  (cytosol)

104. Phosphatidylglycerol synthase (n-C16:0) (rxn09111), EC 2.7.8.5
   Glycerol-3-phosphate + CDP-1,2-dihexadecanoylglycerol -> CMP + Phosphatidylglycerophosphate dihexadecanoyl  (cytosol)

105. phosphatidylglycerol phosphate phosphatase (n-C16:0) (rxn09104), EC 3.1.3.27
   H2O + Phosphatidylglycerophosphate dihexadecanoyl -> Phosphate + H+ + Phosphatidylglycerol dihexadecanoyl  (cytosol)

106. Phospholipase A1 (phosphatidylglycerol, n-C16:0) (periplasm) (rxn09140), EC 3.1.1.32
   H2O + Phosphatidylglycerol dihexadecanoyl -> H+ + Palmitate + 2-Acyl-sn-glycero-3-phosphoglycerol hexadecanoyl  (cytosol)

107. Lysophospholipase L2 (2-acylglycerophosphoglycerol, n-C16:0) (rxn08848), EC 3.1.1.5
   H2O + 2-Acyl-sn-glycero-3-phosphoglycerol hexadecanoyl -> H+ + Palmitate + Glycerophosphoglycerol  (cytosol)

108. Phospholipase A2 (phosphatidylglycerol, n-C16:0) (periplasm) (rxn09161), EC 3.1.1.4
   H2O + Phosphatidylglycerol dihexadecanoyl -> H+ + Palmitate + 1-Acyl-sn-glycero-3-phosphoglycerol hexadecanoyl  (cytosol)

109. Lysophospholipase L1 (2-acylglycerophosphoglycerol, n-C16:0) (periplasm) (rxn08813), EC 3.1.1.5
   H2O + 1-Acyl-sn-glycero-3-phosphoglycerol hexadecanoyl -> H+ + Palmitate + Glycerophosphoglycerol  (cytosol)

110. Phosphatidylserine syntase (n-C16:0) (rxn09208), EC 2.7.8.8
   L-Serine + CDP-1,2-dihexadecanoylglycerol -> CMP + H+ + phosphatidylserine dihexadecanoyl  (cytosol)

111. Phosphatidylserine decarboxylase (n-C16:0) (rxn09200), EC 4.1.1.65
   2 H+ + phosphatidylserine dihexadecanoyl <-> CO2 + phosphatidylethanolamine dihexadecanoyl  (cytosol)

112. Phospholipase A1 (phosphatidylethanolamine, n-C16:0) (periplasm) (rxn09133), EC 3.1.1.32
   H2O + phosphatidylethanolamine dihexadecanoyl -> H+ + Palmitate + 2-Acyl-sn-glycero-3-phosphoethanolamine (n-C16:0)  (cytosol)

113. Lysophospholipase L2 (2-acylglycerophosphoethanolamine, n-C16:0) (rxn08841), EC 3.1.1.5
   H2O + 2-Acyl-sn-glycero-3-phosphoethanolamine (n-C16:0) -> H+ + Palmitate + Glycerophosphoethanolamine  (cytosol)

114. Phospholipase A2 (phosphatidylethanolamine, n-C16:0) (periplasm) (rxn09154), EC 3.1.1.4
   H2O + phosphatidylethanolamine dihexadecanoyl -> H+ + Palmitate + 1-Acyl-sn-glycero-3-phosphoethanolamine hexadecanoyl  (cytosol)

115. Lysophospholipase L1 (2-acylglycerophosphoethanolamine, n-C16:0) (periplasm) (rxn08806), EC 3.1.1.5
   H2O + 1-Acyl-sn-glycero-3-phosphoethanolamine hexadecanoyl -> H+ + Palmitate + Glycerophosphoethanolamine  (cytosol)

116. CDP-diacylglycerol synthetase (n-C16:1) (rxn08310), EC 2.7.7.41
   CTP + 1,2-dihexadec-9-enoyl-sn-glycerol 3-phosphate <-> PPi + CDP-1,2-dihexadec-9-enoylglycerol  (cytosol)

117. Phosphatidylglycerol synthase (n-C16:1) (rxn09112), EC 2.7.8.5
   Glycerol-3-phosphate + CDP-1,2-dihexadec-9-enoylglycerol <-> CMP + Phosphatidylglycerophosphate dihexadec-9-enoyl  (cytosol)

118. phosphatidylglycerol phosphate phosphatase (n-C16:1) (rxn09105), EC 3.1.3.27
   H2O + Phosphatidylglycerophosphate dihexadec-9-enoyl -> Phosphate + H+ + Phosphatidylglycerol dihexadec-9-enoyl  (cytosol)

119. Phospholipase A1 (phosphatidylglycerol, n-C16:1) (periplasm) (rxn09141), EC 3.1.1.32
   H2O + Phosphatidylglycerol dihexadec-9-enoyl -> H+ + hexadecenoate + 2-Acyl-sn-glycero-3-phosphoglycerol hexadec-9-enoyl  (cytosol)

120. fatty-acid-CoA ligase (hexadecenoate transport via vectoral Co-A coupling) (rxn08453), EC 6.2.1.3
   ATP + CoA + H+ + hexadecenoate -> PPi + AMP + Hexadecenoyl-CoA  (cytosol)

121. Lysophospholipase L2 (2-acylglycerophosphoglycerol, n-C16:1) (rxn08849), EC 3.1.1.5
   H2O + 2-Acyl-sn-glycero-3-phosphoglycerol hexadec-9-enoyl -> H+ + Glycerophosphoglycerol + hexadecenoate  (cytosol)

122. Phospholipase A2 (phosphatidylglycerol, n-C16:1) (periplasm) (rxn09162), EC 3.1.1.4
   H2O + Phosphatidylglycerol dihexadec-9-enoyl -> H+ + hexadecenoate + 1-Acyl-sn-glycero-3-phosphoglycerol hexadec-9-enoyl  (cytosol)

123. Lysophospholipase L1 (2-acylglycerophosphoglycerol, n-C16:1) (periplasm) (rxn08814), EC 3.1.1.5
   H2O + 1-Acyl-sn-glycero-3-phosphoglycerol hexadec-9-enoyl -> H+ + Glycerophosphoglycerol + hexadecenoate  (cytosol)

124. Phosphatidylserine syntase (n-C16:1) (rxn09209), EC 2.7.8.8
   L-Serine + CDP-1,2-dihexadec-9-enoylglycerol -> CMP + H+ + phosphatidylserine dihexadec-9-enoyl  (cytosol)

125. Phosphatidylserine decarboxylase (n-C16:1) (rxn09201), EC 4.1.1.65
   2 H+ + phosphatidylserine dihexadec-9-enoyl <-> CO2 + phosphatidylethanolamine dihexadec-9enoyl  (cytosol)

126. Phospholipase A1 (phosphatidylethanolamine, n-C16:1) (periplasm) (rxn09134), EC 3.1.1.32
   H2O + phosphatidylethanolamine dihexadec-9enoyl -> H+ + hexadecenoate + 2-Acyl-sn-glycero-3-phosphoethanolamine hexadec-9-enoyl  (cytosol)

127. Lysophospholipase L2 (2-acylglycerophosphoethanolamine, n-C16:1) (rxn08842), EC 3.1.1.5
   H2O + 2-Acyl-sn-glycero-3-phosphoethanolamine hexadec-9-enoyl -> H+ + Glycerophosphoethanolamine + hexadecenoate  (cytosol)

128. Phospholipase A2 (phosphatidylethanolamine, n-C16:1) (periplasm) (rxn09155), EC 3.1.1.4
   H2O + phosphatidylethanolamine dihexadec-9enoyl -> H+ + hexadecenoate + 1-Acyl-sn-glycero-3-phosphoethanolamine hexadec-9-enoyl  (cytosol)

129. Lysophospholipase L1 (2-acylglycerophosphoethanolamine, n-C16:1) (periplasm) (rxn08807), EC 3.1.1.5
   H2O + 1-Acyl-sn-glycero-3-phosphoethanolamine hexadec-9-enoyl -> H+ + Glycerophosphoethanolamine + hexadecenoate  (cytosol)

130. CDP-diacylglycerol synthetase (n-C18:0) (rxn08311), EC 2.7.7.41
   CTP + 1,2-dioctadecanoyl-sn-glycerol 3-phosphate <-> PPi + CDP-1,2-dioctadecanoylglycerol  (cytosol)

131. Phosphatidylglycerol synthase (n-C18:0) (rxn09113), EC 2.7.8.5
   Glycerol-3-phosphate + CDP-1,2-dioctadecanoylglycerol <-> CMP + Phosphatidylglycerophosphate dioctadecanoyl  (cytosol)

132. phosphatidylglycerol phosphate phosphatase (n-C18:0) (rxn09106), EC 3.1.3.27
   H2O + Phosphatidylglycerophosphate dioctadecanoyl -> Phosphate + H+ + Phosphatidylglycerol dioctadecanoyl  (cytosol)

133. Phospholipase A1 (phosphatidylglycerol, n-C18:0) (periplasm) (rxn09142), EC 3.1.1.32
   H2O + Phosphatidylglycerol dioctadecanoyl -> H+ + ocdca + 2-Acyl-sn-glycero-3-phosphoglycerol octadecanoyl  (cytosol)

134. fatty-acid-CoA ligase (octadecanoate transport via vectoral Co-A coupling) (rxn08454), EC 6.2.1.3
   ATP + CoA + H+ + ocdca -> PPi + AMP + strcoa  (cytosol)

135. stearoyl-1-acylglycerol-3-phosphate O-acyltransferase (rxn10213), EC 2.3.1.51
   strcoa + 1-octadecanoyl-sn-glycerol 3-phosphate -> CoA + 1,2-dioctadecanoyl-sn-glycerol 3-phosphate  (cytosol)

136. Phospholipase A1 (phosphatidate, n-C18:0) (periplasm) (rxn09128), EC 3.1.1.32
   H2O + 1,2-dioctadecanoyl-sn-glycerol 3-phosphate -> H+ + ocdca + 2-octadecanoyl-sn-glycerol 3-phosphate  (cytosol)

137. Phospholipase A2 (phosphatidylethanolamine, n-C18:0) (periplasm) (rxn09156), EC 3.1.1.4
   H2O + phosphatidylethanolamine dioctadecanoyl <-> 3 H+ + ocdca + L-2-Lysophosphatidylethanolamine  (cytosol)

138. Lysophospholipase L1 (2-acylglycerophosphoethanolamine, n-C18:0) (periplasm) (rxn08808), EC 3.1.1.5
   H2O + H+ + L-2-Lysophosphatidylethanolamine -> Glycerophosphoethanolamine + ocdca  (cytosol)

139. Lysophospholipase L1 (2-acylglycerophosphoethanolamine, n-C18:1) (periplasm) (rxn08809), EC 3.1.1.5
   H2O + L-2-Lysophosphatidylethanolamine -> H+ + Glycerophosphoethanolamine + octadecenoate  (cytosol)

140. fatty-acid-CoA ligase (octadecenoate transport via vectoral Co-A coupling) (rxn08455), EC 6.2.1.3
   ATP + CoA + H+ + octadecenoate -> PPi + AMP + Octadecenoyl-CoA  (cytosol)

141. Lysophospholipase L2 (2-acylglycerophosphotidate, n-C18:0) (rxn08822), EC 3.1.1.5
   H2O + 2-octadecanoyl-sn-glycerol 3-phosphate -> H+ + Glycerol-3-phosphate + ocdca  (cytosol)

142. Phosphatidylglycerol synthase (n-C18:1) (rxn09114), EC 2.7.8.5
   Glycerol-3-phosphate + CDP-1,2-dioctadec-11-enoylglycerol <-> CMP + Phosphatidylglycerophosphate dioctadec-11-enoyl  (cytosol)

143. phosphatidylglycerol phosphate phosphatase (n-C18:1) (rxn09107), EC 3.1.3.27
   H2O + Phosphatidylglycerophosphate dioctadec-11-enoyl -> Phosphate + H+ + Phosphatidylglycerol dioctadec-11-enoyl  (cytosol)

144. Phospholipase A1 (phosphatidylglycerol, n-C18:1) (periplasm) (rxn09143), EC 3.1.1.32
   H2O + Phosphatidylglycerol dioctadec-11-enoyl -> H+ + octadecenoate + 2-Acyl-sn-glycero-3-phosphoglycerol octadec-11-enoyl  (cytosol)

145. Lysophospholipase L2 (2-acylglycerophosphoglycerol, n-C18:1) (rxn08851), EC 3.1.1.5
   H2O + 2-Acyl-sn-glycero-3-phosphoglycerol octadec-11-enoyl -> H+ + Glycerophosphoglycerol + octadecenoate  (cytosol)

146. Phospholipase A2 (phosphatidylglycerol, n-C18:1) (periplasm) (rxn09164), EC 3.1.1.4
   H2O + Phosphatidylglycerol dioctadec-11-enoyl -> H+ + octadecenoate + 1-Acyl-sn-glycero-3-phosphoglycerol octadec-11-enoyl  (cytosol)

147. Lysophospholipase L1 (2-acylglycerophosphoglycerol, n-C18:1) (periplasm) (rxn08816), EC 3.1.1.5
   H2O + 1-Acyl-sn-glycero-3-phosphoglycerol octadec-11-enoyl -> H+ + Glycerophosphoglycerol + octadecenoate  (cytosol)

148. isoheptadecanoyl-CDPdiacylglycerol:sn-glycerol-3-phosphate 3-phosphatidyltransferase (rxn10259), EC 2.7.8.5
   Glycerol-3-phosphate + CDP-1,2-diisoheptadecanoylglycerol -> CMP + Diisoheptadecanoylphosphatidylglycerophosphate  (cytosol)

149. isoheptadecanoyl-Phosphatidylglycerophosphate phosphohydrolase (rxn10265), EC 3.1.3.27
   H2O + Diisoheptadecanoylphosphatidylglycerophosphate -> Phosphate + H+ + Diisoheptadecanoylphosphatidylglycerol  (cytosol)

150. anteisoheptadecanoyl-CDPdiacylglycerol:sn-glycerol-3-phosphate 3-phosphatidyltransferase (rxn10260), EC 2.7.8.5
   Glycerol-3-phosphate + CDP-1,2-dianteisoheptadecanoylglycerol -> CMP + Dianteisoheptadecanoylphosphatidylglycerophosphate  (cytosol)

151. anteisoheptadecanoyl-Phosphatidylglycerophosphate phosphohydrolase (rxn10266), EC 3.1.3.27
   H2O + Dianteisoheptadecanoylphosphatidylglycerophosphate -> Phosphate + H+ + Dianteisoheptadecanoylphosphatidylglycerol  (cytosol)